EMBL GEMs Bifidobacterium subtile LMG 11597: Threonine and Lysine Metabolism
Organism: Bifidobacterium subtile LMG 11597
12 reactions and 14 genes.
The model file names no subsystems; reactions are grouped by the subsystem or pathway that their identifiers have in BiGG, VMH, KEGG or MetaCyc, so a group may be only a fragment of its pathway.

- L-Aspartate + ATP ⇌ 4-Phospho-L-aspartate + ADP in the cytosol. Aspartate kinase (EC 2.7.2.4), encoded by WP_024463256.1.
- L-Aspartate 4-semialdehyde + NADP+ + Phosphate ⇌ 4-Phospho-L-aspartate + H+ + NADPH in the cytosol. Aspartate-semialdehyde dehydrogenase (EC 1.2.1.11), encoded by WP_024463258.1.
- L-Homoserine + NADP+ ⇌ L-Aspartate 4-semialdehyde + H+ + NADPH in the cytosol. Homoserine dehydrogenase (NADPH) (EC 1.1.1.3), encoded by WP_024463185.1.
- L-Aspartate 4-semialdehyde + Pyruvate → 2,3-Dihydrodipicolinate + H+ + 2 H2O in the cytosol. Dihydrodipicolinate synthase, encoded by WP_024464158.1 or WP_033502450.1.
- 2,3-Dihydrodipicolinate + H+ + NADPH → NADP+ + 2,3,4,5-Tetrahydrodipicolinate in the cytosol. Dihydrodipicolinate reductase (NADPH) (EC 1.3.1.26), encoded by WP_024462687.1.
- H2O + Succinyl-CoA + 2,3,4,5-Tetrahydrodipicolinate → CoA + N-Succinyl-2-L-amino-6-oxoheptanedioate in the cytosol. Tetrahydrodipicolinate succinylase (EC 2.3.1.117), encoded by WP_024463418.1.
- 2-Oxoglutarate + N-Succinyl-LL-2,6-diaminoheptanedioate ⇌ L-Glutamate + N-Succinyl-2-L-amino-6-oxoheptanedioate in the cytosol. Succinyldiaminopimelate transaminase (EC 2.6.1.17), encoded by WP_024463895.1 or WP_024464314.1.
- ATP + L-Homoserine → ADP + H+ + O-Phospho-L-homoserine in the cytosol. Homoserine kinase (EC 2.7.1.39), encoded by WP_024463186.1.
- H2O + O-Phospho-L-homoserine → Phosphate + L-Threonine in the cytosol. Threonine synthase (EC 4.2.3.1), encoded by WP_024464013.1.
- H2O + N-Succinyl-LL-2,6-diaminoheptanedioate → LL-2,6-Diaminoheptanedioate + Succinate in the cytosol. Succinyl-diaminopimelate desuccinylase (EC 3.5.1.18), encoded by WP_024463192.1.
- LL-2,6-Diaminoheptanedioate ⇌ Meso-2,6-Diaminoheptanedioate in the cytosol. Diaminopimelate epimerase (EC 5.1.1.7), encoded by WP_024462773.1.
- Meso-2,6-Diaminoheptanedioate + H+ → CO2 + L-Lysine in the cytosol. Diaminopimelate decarboxylase (EC 4.1.1.20), encoded by WP_024463184.1.